DNA replication - Delftia tsuruhatensis
KEGG pathway dts03030
Organism: Delftia tsuruhatensis (Prokaryotes > Bacteria > Betaproteobacteria > Delftia)
Genes are placed on KEGG's reference pathway by orthology. The organism may not use every step.
Class: Genetic Information Processing > Replication and repair

Genes:
* BI380_22230: DNA polymerase III subunit epsilon [K02342; EC 2.7.7.7]
* BI380_05980: DNA polymerase III subunit epsilon [K02342; EC 2.7.7.7]
* BI380_25140: DNA polymerase III subunit epsilon [K02342; EC 2.7.7.7]
* BI380_03490: DNA polymerase III subunit alpha [K02337; EC 2.7.7.7]
* BI380_31155: DNA polymerase III, subunit gamma and tau [K02343; EC 2.7.7.7]
* BI380_02620: DNA polymerase III subunit delta' [K02341; EC 2.7.7.7]
* BI380_21515: DNA polymerase III subunit delta [K02340; EC 2.7.7.7]
* BI380_03680: DNA polymerase III subunit chi [K02339; EC 2.7.7.7]
* BI380_21805: DNA polymerase III subunit beta [K02338; EC 2.7.7.7]
* BI380_29145: replicative DNA helicase [K02314; EC 5.6.2.3]
* BI380_10265: helicase DnaB [K02314; EC 5.6.2.3]
* BI380_30045: DNA primase [K02316; EC 2.7.7.101]
* BI380_14350: hypothetical protein [K03111]
* BI380_10505: single-stranded DNA-binding protein [K03111]
* BI380_20605: single-stranded DNA-binding protein [K03111]
* BI380_06670: single-stranded DNA-binding protein [K03111]
* BI380_31195: ribonuclease HI [K03469; EC 3.1.26.4]
* BI380_00140: ribonuclease H [K03469; EC 3.1.26.4]
* BI380_30995: ribonuclease HII [K03470; EC 3.1.26.4]
* BI380_28570: DNA polymerase I [K02335; EC 2.7.7.7]
* ligA (BI380_04205): DNA ligase (NAD(+)) LigA [K01972; EC 6.5.1.2]
